A KEGG organism pathway
Organism: Xanthomonas vasicola pv. vasculorum (Prokaryotes > Bacteria > other Gammaproteobacteria > Xanthomonas)
The steps and any description are KEGG's general ones. This genome's genes are matched to them by orthology.

## Reactions
* 3-Oxo-OPC8-CoA => OPC6-CoA. OPC6-CoA + Acetyl-CoA <=> CoA + 3-Oxo-OPC8-CoA (R07891, EC 2.3.1.16). Catalysed by acetyl-CoA acyltransferase: C7V42_11880.
* 3-Oxo-OPC6-CoA => OPC4-CoA. OPC4-CoA + Acetyl-CoA <=> CoA + 3-Oxo-OPC6-CoA (R07895, EC 2.3.1.16). Catalysed by acetyl-CoA acyltransferase: C7V42_11880.
* 3-Oxo-OPC4-CoA => (+)-7-Isojasmonic acid CoA. (+)-7-Isojasmonic acid CoA + Acetyl-CoA <=> CoA + 3-Oxo-OPC4-CoA (R07899, EC 2.3.1.16). Catalysed by acetyl-CoA acyltransferase: C7V42_11880.
* Phosphatidylcholine => (9Z,12Z,15Z)-Octadecatrienoic acid. Phosphatidylcholine + H2O <=> 1-Acyl-sn-glycero-3-phosphocholine + (9Z,12Z,15Z)-Octadecatrienoic acid (R07859, EC 3.1.1.4). Catalysed by phospholipase A1/A2: C7V42_07990.
* Phosphatidylcholine => (9Z,12Z,15Z)-Octadecatrienoic acid. Phosphatidylcholine + H2O <=> 2-Acyl-sn-glycero-3-phosphocholine + (9Z,12Z,15Z)-Octadecatrienoic acid (R07860, EC 3.1.1.32). Catalysed by phospholipase A1/A2: C7V42_07990.

The pathway described above: alpha-Linolenic acid metabolism - Xanthomonas vasicola pv. vasculorum
KEGG pathway xva00592
Class: Metabolism > Lipid metabolism
